Sulfurimonas paralvinellae GO25
===============================

Carbohydrate-active enzymes of this genome, by CAZy family (locus or protein name [GenBank protein]).
Taxonomy ID: 317658
Lineage: cellular organisms; Bacteria; Pseudomonadati; Campylobacterota; Epsilonproteobacteria; Campylobacterales; Sulfurimonadaceae; Sulfurimonas
Glycoside Hydrolases (GH) in 7 proteins; GlycosylTransferases (GT) in 21 proteins; Carbohydrate Esterases (CE) in 2 proteins; Carbohydrate-Binding Modules (CBM) in 1 proteins

GH3 (1): FM071_09695 [QOP46547.1]
GH23 (1): FM071_03885 [QOP45464.1]
GH23+CBM50+CBM50+CBM50 (1): FM071_04925 [QOP45663.1]
GH73 (1): FM071_00530 [QOP44864.1]
GH102 (1): FM071_06630 [QOP45985.1]
GH166+CE21 (1): FM071_00820 [QOP44913.1]
GHnc (1): FM071_09725 [QOP46758.1]
GT2 (2): FM071_07120 [QOP46074.1]; FM071_07400 [QOP46123.1]
GT4 (7): FM071_00830 [QOP44915.1]; FM071_07410 [QOP46125.1]; FM071_05830 [QOP45832.1]; FM071_05825 [QOP45831.1]; FM071_05850 [QOP45836.1]; FM071_07395 [QOP46122.1]; FM071_07350 [QOP46113.1]
GT8 (1): FM071_07345 [QOP46112.1]
GT9 (3): FM071_07425 [QOP46128.1]; FM071_07435 (WaaF) [QOP46130.1]; FM071_08240 (WaaC) [QOP46281.1]
GT19 (1): FM071_04175 [QOP45521.1]
GT28 (1): FM071_01650 (MurG) [QOP45067.1]
GT30 (1): FM071_08425 [QOP46311.1]
GT51 (1): FM071_08920 [QOP46406.1]
GT66 (1): FM071_07115 (fragment) [QOP46733.1]
GT119 (2): FM071_03360 [QOP45365.1]; FM071_01645 [QOP45066.1]
GT121 (1): FM071_07330 [QOP46109.1]
CE11 (1): FM071_02820 [QOP45271.1]